Malonyl-CoA biosynthesis in Diaphorobacter aerolatus

Class: Lipid metabolism. Proteins placed by automatic annotation (unreviewed entries).

Sub-pathway: malonyl-CoA from acetyl-CoA
Step 1 of 1: acetyl-CoA carboxytransferase (EC 2.1.3.15). Genes: accA (H9K75_03830, A0A7H0GLS0), accD (H9K75_07190, A0A7H0GN41)
  N(6)-carboxybiotinyl-L-lysyl-[protein] + acetyl-CoA = N(6)-biotinyl-L-lysyl-[protein] + malonyl-CoA [RHEA:54728]
